Pathway: Lysine biosynthesis - Micromonospora sagamiensis
KEGG pathway msag00300
Organism: Micromonospora sagamiensis (Prokaryotes > Bacteria > Actinomycetota > Micromonospora)
Projected from a reference pathway through KEGG orthologs, so not all of it need apply to this organism.
Class: Metabolism > Amino acid metabolism

[Lysine biosynthesis, succinyl-DAP pathway, aspartate => lysine (module M00016, complete in this genome)]
1. L-Aspartate => 4-Phospho-L-aspartate. ATP + L-Aspartate <=> ADP + 4-Phospho-L-aspartate (R00480, EC 2.7.2.4). Catalysed by aspartate kinase: GCM10017556_11910, GCM10017556_22070.
2. 4-Phospho-L-aspartate => L-Aspartate 4-semialdehyde. L-Aspartate 4-semialdehyde + Orthophosphate + NADP+ <=> 4-Phospho-L-aspartate + NADPH + H+ (R02291, EC 1.2.1.11). Catalysed by aspartate-semialdehyde dehydrogenase: asd (GCM10017556_12860), asd (GCM10017556_22060).
3. L-Aspartate 4-semialdehyde => (2S,4S)-4-Hydroxy-2,3,4,5-tetrahydrodipicolinate. L-Aspartate 4-semialdehyde + Pyruvate <=> (2S,4S)-4-Hydroxy-2,3,4,5-tetrahydrodipicolinate + H2O (R10147, EC 4.3.3.7). Catalysed by 4-hydroxy-tetrahydrodipicolinate synthase: dapA2 (GCM10017556_40550), GCM10017556_56830.
4. (2S,4S)-4-Hydroxy-2,3,4,5-tetrahydrodipicolinate => 2,3,4,5-Tetrahydrodipicolinate. 2,3,4,5-Tetrahydrodipicolinate + NAD+ + H2O <=> (2S,4S)-4-Hydroxy-2,3,4,5-tetrahydrodipicolinate + NADH + H+ (R04198, EC 1.17.1.8). Catalysed by 4-hydroxy-tetrahydrodipicolinate reductase: dapB (GCM10017556_40420). Alternatively: 2,3,4,5-Tetrahydrodipicolinate + NADP+ + H2O <=> (2S,4S)-4-Hydroxy-2,3,4,5-tetrahydrodipicolinate + NADPH + H+ (R04199, EC 1.17.1.8). Catalysed by 4-hydroxy-tetrahydrodipicolinate reductase: dapB.
5. 2,3,4,5-Tetrahydrodipicolinate => N-Succinyl-2-L-amino-6-oxoheptanedioate. Succinyl-CoA + 2,3,4,5-Tetrahydrodipicolinate + H2O <=> CoA + N-Succinyl-2-L-amino-6-oxoheptanedioate (R04365, EC 2.3.1.117). Catalysed by 2,3,4,5-tetrahydropyridine-2,6-dicarboxylate N-succinyltransferase: dapD (GCM10017556_15620).
6. N-Succinyl-2-L-amino-6-oxoheptanedioate <=> N-Succinyl-LL-2,6-diaminoheptanedioate. N-Succinyl-LL-2,6-diaminoheptanedioate + 2-Oxoglutarate <=> N-Succinyl-2-L-amino-6-oxoheptanedioate + L-Glutamate (R04475, EC 2.6.1.17). Catalysed by acetylornithine/N-succinyldiaminopimelate aminotransferase: argD (GCM10017556_47280); N-succinyldiaminopimelate aminotransferase: GCM10017556_17110, GCM10017556_52790.
7. N-Succinyl-LL-2,6-diaminoheptanedioate => LL-2,6-Diaminoheptanedioate. N-Succinyl-LL-2,6-diaminoheptanedioate + H2O <=> Succinate + LL-2,6-Diaminoheptanedioate (R02734, EC 3.5.1.18). Catalysed by succinyl-diaminopimelate desuccinylase: GCM10017556_00760, GCM10017556_15610.
8. LL-2,6-Diaminoheptanedioate <=> meso-2,6-Diaminoheptanedioate (R02735, EC 5.1.1.7). Catalysed by diaminopimelate epimerase: dapF (GCM10017556_41100).
9. meso-2,6-Diaminoheptanedioate => L-Lysine. meso-2,6-Diaminoheptanedioate <=> L-Lysine + CO2 (R00451, EC 4.1.1.20). Catalysed by diaminopimelate decarboxylase: lysA (GCM10017556_14030), GCM10017556_49480, lysA (GCM10017556_50750).

[Further reactions]
2-Oxoadipate <=> L-2-Aminoadipate. L-2-Aminoadipate + 2-Oxoglutarate <=> 2-Oxoadipate + L-Glutamate (R01939, EC 2.6.1.39). Catalysed by 2-aminoadipate transaminase: GCM10017556_24900, avtA (GCM10017556_26030).
meso-2,6-Diaminoheptanedioate => UDP-N-acetylmuramoyl-L-alanyl-gamma-D-glutamyl-meso-2,6-diaminopimelate. ATP + UDP-N-acetylmuramoyl-L-alanyl-D-glutamate + meso-2,6-Diaminoheptanedioate <=> ADP + Orthophosphate + UDP-N-acetylmuramoyl-L-alanyl-gamma-D-glutamyl-meso-2,6-diaminopimelate (R02788, EC 6.3.2.13). Catalysed by UDP-N-acetylmuramoyl-L-alanyl-D-glutamate--2,6-diaminopimelate ligase: murE (GCM10017556_07000).
UDP-N-acetylmuramoyl-L-alanyl-gamma-D-glutamyl-meso-2,6-diaminopimelate => UDP-N-acetylmuramoyl-L-alanyl-D-glutamyl-6-carboxy-L-lysyl-D-alanyl-D-alanine. ATP + UDP-N-acetylmuramoyl-L-alanyl-gamma-D-glutamyl-meso-2,6-diaminopimelate + D-Alanyl-D-alanine <=> ADP + Orthophosphate + UDP-N-acetylmuramoyl-L-alanyl-D-glutamyl-6-carboxy-L-lysyl-D-alanyl-D-alanine (R04617, EC 6.3.2.10). Catalysed by UDP-N-acetylmuramoyl-tripeptide--D-alanyl-D-alanine ligase: murF (GCM10017556_06990).
L-Homoserine <=> L-Aspartate 4-semialdehyde. L-Homoserine + NAD+ <=> L-Aspartate 4-semialdehyde + NADH + H+ (R01773, EC 1.1.1.3). Catalysed by homoserine dehydrogenase: GCM10017556_14020.
L-Homoserine <=> L-Aspartate 4-semialdehyde. L-Homoserine + NADP+ <=> L-Aspartate 4-semialdehyde + NADPH + H+ (R01775, EC 1.1.1.3). Catalysed by homoserine dehydrogenase: GCM10017556_14020.

[Modules complete in this genome]
Lysine biosynthesis, succinyl-DAP pathway, aspartate => lysine (M00016)
